Cell cycle organisation > cell cycle control > cyclin-dependent regulation > cyclin activities > cyclin (CYCC)
Chenopodium quinoa, MapMan bin assignment (PLAZA 5.0)

Identifier: 13.1.1.1.3
Parent bin: Cell cycle organisation > cell cycle control > cyclin-dependent regulation > cyclin activities

Genes assigned to this bin (2):
- LOC110687787 (cyclin-C1-1-like)
- LOC110703422 (cyclin-C1-1-like)
